Organism: Shouchella clausii KSM-K16. Proteins placed by automatic annotation (unreviewed entries).

Sub-pathway: (S)-dihydroorotate from bicarbonate
Step 1 of 3: carbamoyl-phosphate synthase (glutamine-hydrolyzing) (EC 6.3.5.5); glutaminase (EC 3.5.1.2). Genes: carA (ABC2554, Q5WEX1), pyrAA (ABC2334, Q5WFJ1)
  hydrogencarbonate + L-glutamine + 2 ATP + H2O = carbamoyl phosphate + L-glutamate + 2 ADP + phosphate + 2 H(+) [RHEA:18633]
  L-glutamine + H2O = L-glutamate + NH4(+) [RHEA:15889]
Step 1 of 3: carbamoyl-phosphate synthase (glutamine-hydrolyzing) (EC 6.3.5.5); carbamoyl-phosphate synthase (ammonia) (EC 6.3.4.16). Genes: carB (ABC2553, Q5WEX2), pyrAB (ABC2333, Q5WFJ2)
  hydrogencarbonate + L-glutamine + 2 ATP + H2O = carbamoyl phosphate + L-glutamate + 2 ADP + phosphate + 2 H(+) [RHEA:18633]
  hydrogencarbonate + NH4(+) + 2 ATP = carbamoyl phosphate + 2 ADP + phosphate + 2 H(+) [RHEA:18029]

Sub-pathway: UMP from orotate
Step 1 of 2: orotate phosphoribosyltransferase (EC 2.4.2.10). Genes: pyrE (ABC2329, Q5WFJ6)
  orotidine 5'-phosphate + diphosphate = orotate + 5-phospho-alpha-D-ribose 1-diphosphate [RHEA:10380]

Pathway: UMP biosynthesis via de novo pathway (pyrimidine metabolism) in Shouchella clausii KSM-K16.
